UMP biosynthesis via salvage pathway in Virgibacillus necropolis

Class: Pyrimidine metabolism. Proteins placed by automatic annotation (unreviewed entries).

Sub-pathway: UMP from uracil
Step 1 of 1: uracil phosphoribosyltransferase (EC 2.4.2.9). Genes: upp (CFK40_03125, A0A221M8U1)
  UMP + diphosphate = 5-phospho-alpha-D-ribose 1-diphosphate + uracil [RHEA:13017]

Sub-pathway: UMP from uridine
Step 1 of 1: uridine/cytidine kinase (EC 2.7.1.48). Genes: udk (CFK40_09045, A0A221MC15)
  cytidine + ATP = CMP + ADP + H(+) [RHEA:24674]
  uridine + ATP = UMP + ADP + H(+) [RHEA:16825]
